Pathway: One carbon pool by folate - Leptolyngbya boryana
KEGG pathway lbo00670
Organism: Leptolyngbya boryana (Prokaryotes > Bacteria > Cyanobacteriota > Leptolyngbya)
Projected from a reference pathway through KEGG orthologs, so not all of it need apply to this organism.
Class: Metabolism > Metabolism of cofactors and vitamins

[C1-unit interconversion, prokaryotes (module M00140, partly present)]
(1) Tetrahydrofolate <=> 5,10-Methylenetetrahydrofolate. 5,10-Methylenetetrahydrofolate + Glycine + H2O <=> Tetrahydrofolate + L-Serine (R00945, EC 2.1.2.1). Catalysed by glycine hydroxymethyltransferase: LBWT_32210.
(2) 5,10-Methylenetetrahydrofolate <=> 5,10-Methenyltetrahydrofolate. 5,10-Methylenetetrahydrofolate + NADP+ <=> 5,10-Methenyltetrahydrofolate + NADPH (R01220, EC 1.5.1.5). Catalysed by methylenetetrahydrofolate dehydrogenase (NADP+) / methenyltetrahydrofolate cyclohydrolase: LBWT_29550.
(3) 5,10-Methenyltetrahydrofolate <=> 10-Formyltetrahydrofolate. 5,10-Methenyltetrahydrofolate + H2O <=> 10-Formyltetrahydrofolate + H+ (R01655, EC 3.5.4.9). Catalysed by methylenetetrahydrofolate dehydrogenase (NADP+) / methenyltetrahydrofolate cyclohydrolase: LBWT_29550.
(4) 10-Formyltetrahydrofolate <=> Tetrahydrofolate. Reaction R00943. No gene is listed for this step.

[Methionine degradation (module M00035, partly present)]
(1) L-Methionine => S-Adenosyl-L-methionine. Orthophosphate + Diphosphate + S-Adenosyl-L-methionine <=> ATP + L-Methionine + H2O (R00177, EC 2.5.1.6). Catalysed by S-adenosylmethionine synthetase: LBWT_42450.
(2) S-Adenosyl-L-methionine => S-Adenosyl-L-homocysteine. S-Adenosyl-L-methionine + DNA cytosine <=> S-Adenosyl-L-homocysteine + 5-Methylcytosine in DNA (R04858, EC 2.1.1.37). Catalysed by DNA (cytosine-5)-methyltransferase 1: LBWT_A0640.
(3) S-Adenosyl-L-homocysteine => L-Homocysteine. S-Adenosyl-L-homocysteine + H2O <=> Adenosine + L-Homocysteine (R00192, EC 3.13.2.1). Catalysed by adenosylhomocysteinase: LBWT_52420.
(4) L-Serine + L-Homocysteine => L-Cystathionine. Reaction R01290. No gene is listed for this step.

[Further reactions]
* 5-Methyltetrahydrofolate <=> Tetrahydrofolate. 5-Methyltetrahydrofolate + L-Homocysteine <=> Tetrahydrofolate + L-Methionine (R00946, EC 2.1.1.13). Catalysed by 5-methyltetrahydrofolate--homocysteine methyltransferase: LBWT_2430.
* Tetrahydrofolate <=> 5,10-Methylenetetrahydrofolate. [Protein]-S8-aminomethyldihydrolipoyllysine + Tetrahydrofolate <=> Dihydrolipoylprotein + 5,10-Methylenetetrahydrofolate + Ammonia (R04125, EC 2.1.2.10). Catalysed by glycine cleavage system T protein (aminomethyltransferase): LBWT_22720.
* Dihydrofolate <=> Tetrahydrofolate. Tetrahydrofolate + NAD+ <=> Dihydrofolate + NADH + H+ (R00936, EC 1.5.1.3). Catalysed by dihydrofolate reductase: LBWT_9050.
* Dihydrofolate <=> Tetrahydrofolate. Tetrahydrofolate + NADP+ <=> Dihydrofolate + NADPH + H+ (R00939, EC 1.5.1.3). Catalysed by dihydrofolate reductase: LBWT_9050.
* 5,10-Methylenetetrahydrofolate <=> Tetrahydrofolate. 5,10-Methylenetetrahydrofolate + dUMP + NADPH + H+ <=> Tetrahydrofolate + dTMP + NADP+ (R06613, EC 2.1.1.148). Catalysed by thymidylate synthase (FAD): LBWT_38000.
* 5,10-Methylenetetrahydrofolate => 5-Methyltetrahydrofolate. 5-Methyltetrahydrofolate + NAD+ <=> 5,10-Methylenetetrahydrofolate + NADH + H+ (R07168, EC 1.5.1.54). Catalysed by methylenetetrahydrofolate reductase (NADH): LBWT_28750.
* 5,10-Methenyltetrahydrofolate => Folinic acid. Folinic acid <=> 5,10-Methenyltetrahydrofolate + H2O (R02300, EC 2.1.2.10). Catalysed by glycine cleavage system T protein (aminomethyltransferase): LBWT_22720.
* Folinic acid => 5,10-Methenyltetrahydrofolate. ATP + Folinic acid + H+ <=> ADP + Orthophosphate + 5,10-Methenyltetrahydrofolate (R02301, EC 6.3.3.2). Catalysed by 5-formyltetrahydrofolate cyclo-ligase: LBWT_19200.
* 5,10-Methenyltetrahydrofolate => Tetrahydrofolate. 5'-Phosphoribosylglycinamide + 5,10-Methenyltetrahydrofolate + H2O <=> 5'-Phosphoribosyl-N-formylglycinamide + Tetrahydrofolate (R04326, EC 2.1.2.2). Catalysed by phosphoribosylglycinamide formyltransferase 1: LBWT_41300.
* 10-Formyltetrahydrofolate => Tetrahydrofolate. 10-Formyltetrahydrofolate + H2O <=> Formate + Tetrahydrofolate (R00944, EC 3.5.1.10). Catalysed by formyltetrahydrofolate deformylase: LBWT_43650.
* 10-Formyltetrahydrofolate <=> Tetrahydrofolate. 10-Formyltetrahydrofolate + 5'-Phosphoribosylglycinamide <=> Tetrahydrofolate + 5'-Phosphoribosyl-N-formylglycinamide (R04325, EC 2.1.2.2). Catalysed by phosphoribosylglycinamide formyltransferase 1: LBWT_41300.
* 10-Formyltetrahydrofolate <=> Tetrahydrofolate. 10-Formyltetrahydrofolate + 1-(5'-Phosphoribosyl)-5-amino-4-imidazolecarboxamide <=> Tetrahydrofolate + 1-(5'-Phosphoribosyl)-5-formamido-4-imidazolecarboxamide (R04560, EC 2.1.2.3). Catalysed by phosphoribosylaminoimidazolecarboxamide formyltransferase / IMP cyclohydrolase: LBWT_37690.
* Folate => Tetrahydrofolate. Tetrahydrofolate + 2 NAD+ <=> Folate + 2 NADH + 2 H+ (R00937, EC 1.5.1.3). Catalysed by dihydrofolate reductase: LBWT_9050.
* Folate => Tetrahydrofolate. Tetrahydrofolate + 2 NADP+ <=> Folate + 2 NADPH + 2 H+ (R00940, EC 1.5.1.3). Catalysed by dihydrofolate reductase: LBWT_9050.
* Folate <=> Dihydrofolate. Dihydrofolate + NAD+ <=> Folate + NADH + H+ (R02235, EC 1.5.1.3). Catalysed by dihydrofolate reductase: LBWT_9050.
* Folate <=> Dihydrofolate. Dihydrofolate + NADP+ <=> Folate + NADPH + H+ (R02236, EC 1.5.1.3). Catalysed by dihydrofolate reductase: LBWT_9050.

[Other genes on the map]
* LBWT_22740: glycine dehydrogenase [K00281; EC 1.4.4.2]
* LBWT_30110: dihydrolipoamide dehydrogenase [K00382; EC 1.8.1.4]
* LBWT_22730: Glycine cleavage system H protein [K02437]

[Modules complete in this genome]
* Glycine cleavage system (M00621)
